Organism: Rivihabitans pingtungensis. Proteins placed by automatic annotation (unreviewed entries).

Sub-pathway: D-glycero-alpha-D-manno-heptose 7-phosphate and D-glycero-beta-D-manno-heptose 7-phosphate from sedoheptulose 7-phosphate
Step 1 of 1: D-sedoheptulose-7-phosphate isomerase (EC 5.3.1.28). Genes: gmhA (DFR34_10612, A0A318KRE5)
  2 D-sedoheptulose 7-phosphate = D-glycero-alpha-D-manno-heptose 7-phosphate + D-glycero-beta-D-manno-heptose 7-phosphate [RHEA:27489]

Pathway: D-glycero-D-manno-heptose 7-phosphate biosynthesis (carbohydrate biosynthesis) in Rivihabitans pingtungensis.
